Pathway: Benzoate degradation - Truepera radiovictrix
KEGG pathway tra00362
Organism: Truepera radiovictrix (Prokaryotes > Bacteria > Deinococcota > Truepera)
Derived from the reference map by orthology, which does not show that the pathway is active here.
Class: Metabolism > Xenobiotics biodegradation and metabolism

Reactions:
- cis,cis-Muconate <=> (S)-5-Oxo-2,5-dihydrofuran-2-acetate (R06989, EC 5.5.1.1). Catalysed by muconate cycloisomerase: Trad_1837.
- Catechol => 2-Hydroxymuconate semialdehyde. Catechol + Oxygen <=> 2-Hydroxymuconate semialdehyde (R00816, EC 1.13.11.2). Catalysed by catechol 2,3-dioxygenase: Trad_1134.
- 3-Oxoadipyl-CoA => Succinyl-CoA + Acetyl-CoA. Succinyl-CoA + Acetyl-CoA <=> CoA + 3-Oxoadipyl-CoA (R00829, EC 2.3.1.16). Catalysed by acetyl-CoA acyltransferase: Trad_2739, Trad_2771.
- 2-Carboxy-2,5-dihydro-5-oxofuran-2-acetate <=> 2-Oxo-2,3-dihydrofuran-5-acetate. 2-Carboxy-2,5-dihydro-5-oxofuran-2-acetate <=> 2-Oxo-2,3-dihydrofuran-5-acetate + CO2 (R03470, EC 4.1.1.44). Catalysed by 4-carboxymuconolactone decarboxylase: Trad_2624.
- 3-Hydroxypimeloyl-CoA => 3-Oxopimeloyl-CoA. 3-Hydroxypimeloyl-CoA + NAD+ <=> 3-Oxopimeloyl-CoA + NADH + H+ (R05305, EC 1.1.1.35). Catalysed by 3-hydroxyacyl-CoA dehydrogenase / enoyl-CoA hydratase / 3-hydroxybutyryl-CoA epimerase: Trad_2740; 3-hydroxyacyl-CoA dehydrogenase: Trad_1406.
- 3-Oxopimeloyl-CoA => Glutaryl-CoA. 3-Oxopimeloyl-CoA + CoA <=> Glutaryl-CoA + Acetyl-CoA (R05586, EC 2.3.1.16). Catalysed by acetyl-CoA acyltransferase: Trad_2739, Trad_2771.
- Glutaryl-CoA => Crotonoyl-CoA. Glutaryl-CoA + Electron-transferring flavoprotein <=> Crotonoyl-CoA + Reduced electron-transferring flavoprotein + CO2 (R02488, EC 1.3.8.6). Catalysed by glutaryl-CoA dehydrogenase: Trad_0057, Trad_2950.
- Crotonoyl-CoA => (S)-3-Hydroxybutanoyl-CoA. (S)-3-Hydroxybutanoyl-CoA <=> Crotonoyl-CoA + H2O (R03026, EC 4.2.1.17). Catalysed by 3-hydroxyacyl-CoA dehydrogenase / enoyl-CoA hydratase / 3-hydroxybutyryl-CoA epimerase: Trad_2740.
- (S)-3-Hydroxybutanoyl-CoA => Acetoacetyl-CoA. (S)-3-Hydroxybutanoyl-CoA + NADP+ <=> Acetoacetyl-CoA + NADPH + H+ (R01976, EC 1.1.1.157). Catalysed by 3-hydroxybutyryl-CoA dehydrogenase: Trad_1690.
- Acetoacetyl-CoA => Acetyl-CoA. 2 Acetyl-CoA <=> CoA + Acetoacetyl-CoA (R00238, EC 2.3.1.16, 2.3.1.9). Catalysed by acetyl-CoA C-acetyltransferase: Trad_1984; acetyl-CoA acyltransferase: Trad_2739, Trad_2771.
- 3-Sulfocatechol => 2-Hydroxymuconate. 3-Sulfocatechol + Oxygen + H2O <=> 2-Hydroxymuconate + Sulfite (R07795, EC 1.13.11.2). Catalysed by catechol 2,3-dioxygenase: Trad_1134.
